Organism: Aquilegia oxysepala
Source: MapMan bin assignment (PLAZA 5.0)

Genes assigned to this bin (3):
- Aqoxy1G01843
- Aqoxy2G03747
- Aqoxy7G02303

MapMan bin: RNA processing > pre-mRNA splicing > U2-type-intron-specific major spliceosome > U1 small nuclear ribonucleoprotein particle (snRNP) > accessory protein activities > pre-mRNA-processing protein (PRP39)
Identifier: 16.2.1.1.5.3
Parent bin: RNA processing > pre-mRNA splicing > U2-type-intron-specific major spliceosome > U1 small nuclear ribonucleoprotein particle (snRNP) > accessory protein activities
